A KEGG organism pathway
Organism: Dyella japonica (Prokaryotes > Bacteria > other Gammaproteobacteria > Dyella)
Genes are placed on KEGG's reference pathway by orthology. The organism may not use every step.

Reaction sequence 1
Step 1: Oxaloacetate + Propanoyl-CoA <=> 2-Methylcitrate. 2-Methylcitrate + CoA <=> Propanoyl-CoA + Oxaloacetate + H2O (R00931, EC 2.3.3.5). Catalysed by 2-methylcitrate synthase: HY57_16145.
Step 2: 2-Methylcitrate => 2-Methyl-trans-aconitate. 2-Methylcitrate <=> 2-Methyl-trans-aconitate + H2O (R11263, EC 4.2.1.117). Catalysed by 2-methylcitrate dehydratase (2-methyl-trans-aconitate forming): HY57_16105.
Step 3: 2-Methyl-trans-aconitate <=> (Z)-But-2-ene-1,2,3-tricarboxylate (R11264, EC 5.3.3.-). Catalysed by 2-methylaconitate isomerase: HY57_16100.
* Alternative to steps 2-3: 2-Methylcitrate => (Z)-But-2-ene-1,2,3-tricarboxylate. 2-Methylcitrate <=> (Z)-But-2-ene-1,2,3-tricarboxylate + H2O (R04424, EC 4.2.1.79). Catalysed by 2-methylcitrate dehydratase: prpD (HY57_16095).
Step 4: (Z)-But-2-ene-1,2,3-tricarboxylate <=> (2S,3R)-3-Hydroxybutane-1,2,3-tricarboxylate. (2S,3R)-3-Hydroxybutane-1,2,3-tricarboxylate <=> (Z)-But-2-ene-1,2,3-tricarboxylate + H2O (R04425, EC 4.2.1.99). Catalysed by aconitate hydratase 2 / 2-methylisocitrate dehydratase: HY57_11880; aconitate hydratase A / 2-methylisocitrate dehydratase: acnA (HY57_11875).
Step 5: (2S,3R)-3-Hydroxybutane-1,2,3-tricarboxylate <=> Succinate. (2S,3R)-3-Hydroxybutane-1,2,3-tricarboxylate <=> Pyruvate + Succinate (R00409, EC 4.1.3.30). Catalysed by isocitrate/methylisocitrate lyase: HY57_04210; methylisocitrate lyase: prpB (HY57_16150).
Step 6: Succinate => Fumarate. Quinone + Succinate <=> Hydroquinone + Fumarate (R02164, EC 1.3.5.1). Catalysed by succinate dehydrogenase flavoprotein subunit: HY57_10705; succinate dehydrogenase iron-sulfur subunit: HY57_10710; succinate dehydrogenase cytochrome b subunit: HY57_10695; succinate dehydrogenase membrane anchor subunit: HY57_10700.
Step 7: Fumarate => (S)-Malate. (S)-Malate <=> Fumarate + H2O (R01082, EC 4.2.1.2). Catalysed by fumarate hydratase, class I: HY57_07380; fumarate hydratase, class II: aspA (HY57_11190).
Step 8: (S)-Malate => Oxaloacetate. (S)-Malate + NAD+ <=> Oxaloacetate + NADH + H+ (R00342, EC 1.1.1.37). Catalysed by malate dehydrogenase: HY57_16170.

Further reactions
* Propanoyl-CoA <=> Propionyladenylate. Propionyladenylate + CoA <=> AMP + Propanoyl-CoA (R00926, EC 6.2.1.1, 6.2.1.17). Catalysed by acetyl-CoA synthetase: HY57_03310; propionyl-CoA synthetase: prpE (HY57_16155).
* Propionyladenylate <=> Propanoate. ATP + Propanoate <=> Diphosphate + Propionyladenylate (R01354, EC 6.2.1.1, 6.2.1.17). Catalysed by acetyl-CoA synthetase: HY57_03310; propionyl-CoA synthetase: prpE.
* Thiamin diphosphate + 2-Oxobutanoate => 2-(alpha-Hydroxypropyl)thiamine diphosphate. 2-Oxobutanoate + Thiamin diphosphate <=> 2-(alpha-Hydroxypropyl)thiamine diphosphate + CO2 (R10996, EC 1.2.4.4). Catalysed by 2-oxoisovalerate dehydrogenase E1 component subunit alpha: HY57_20255; 2-oxoisovalerate dehydrogenase E1 component subunit beta: HY57_20260; 2-oxoisovalerate dehydrogenase E1 component: HY57_10340.
* 2-(alpha-Hydroxypropyl)thiamine diphosphate + Enzyme N6-(lipoyl)lysine <=> Enzyme N6-(S-propyldihydrolipoyl)lysine + Thiamin diphosphate (R10997, EC 1.2.4.4). Catalysed by 2-oxoisovalerate dehydrogenase E1 component subunit alpha: HY57_20255; 2-oxoisovalerate dehydrogenase E1 component subunit beta: HY57_20260; 2-oxoisovalerate dehydrogenase E1 component: HY57_10340.
* Enzyme N6-(S-propyldihydrolipoyl)lysine => Enzyme N6-(dihydrolipoyl)lysine + Propanoyl-CoA. Propanoyl-CoA + Enzyme N6-(dihydrolipoyl)lysine <=> CoA + Enzyme N6-(S-propyldihydrolipoyl)lysine (R10998, EC 2.3.1.168). Catalysed by 2-oxoisovalerate dehydrogenase E2 component (dihydrolipoyl transacylase): HY57_20265.
* Enzyme N6-(dihydrolipoyl)lysine => Enzyme N6-(lipoyl)lysine. Enzyme N6-(dihydrolipoyl)lysine + NAD+ <=> Enzyme N6-(lipoyl)lysine + NADH + H+ (R07618, EC 1.8.1.4). Catalysed by dihydrolipoyl dehydrogenase: HY57_05505, HY57_11105.
* Propenoyl-CoA => Propanoyl-CoA. Propanoyl-CoA + NADP+ <=> Propenoyl-CoA + NADPH + H+ (R00919, EC 1.3.1.-). Catalysed by acrylyl-CoA reductase (NADPH): HY57_11095.
* beta-Alanine <=> 3-Oxopropanoate. beta-Alanine + 2-Oxoglutarate <=> 3-Oxopropanoate + L-Glutamate (R00908, EC 2.6.1.19). Catalysed by 4-aminobutyrate aminotransferase / (S)-3-amino-2-methylpropionate transaminase / 5-aminovalerate transaminase: HY57_08880.
* Acetyl-CoA => Malonyl-CoA. ATP + Acetyl-CoA + HCO3- <=> ADP + Orthophosphate + Malonyl-CoA (R00742, EC 6.4.1.2). Catalysed by acetyl-CoA carboxylase, biotin carboxylase subunit: HY57_00335; acetyl-CoA carboxylase carboxyl transferase subunit alpha: HY57_18290; acetyl-CoA carboxylase carboxyl transferase subunit beta: HY57_15615; acetyl-CoA carboxylase biotin carboxyl carrier protein: HY57_00330.
* Succinate <=> Succinyl-CoA. ATP + Succinate + CoA <=> ADP + Orthophosphate + Succinyl-CoA (R00405, EC 6.2.1.5). Catalysed by succinyl-CoA synthetase alpha subunit: HY57_06925; succinyl-CoA synthetase beta subunit: sucC (HY57_06920).

The pathway described above: Propanoate metabolism - Dyella japonica
KEGG pathway dja00640
Class: Metabolism > Carbohydrate metabolism

Modules complete in this genome
* Methylcitrate cycle (M00982)
